A KEGG organism pathway
Organism: Rhizobium tumorigenes (Prokaryotes > Bacteria > Alphaproteobacteria > Rhizobium)
Projected from a reference pathway through KEGG orthologs, so not all of it need apply to this organism.

[Genes]
  cysE (PR017_06110): serine O-acetyltransferase [K00640; EC 2.3.1.30]
  cysE (PR017_21875): serine O-acetyltransferase [K00640; EC 2.3.1.30]
  PR017_14815: glycosyltransferase family 4 protein [K13657; EC 2.4.1.252]
  PR017_13425: sugar transferase [K16566]
  PR017_20915: sugar transferase [K16566]
  PR017_17395: glycosyltransferase family 2 protein [K16557; EC 2.4.-.-]
  PR017_17385: glycosyltransferase [K16556; EC 2.4.-.-]
  PR017_25025: acyltransferase [K16568]

The pathway described above: Exopolysaccharide biosynthesis - Rhizobium tumorigenes
KEGG pathway rtu00543
Class: Metabolism > Glycan biosynthesis and metabolism
